Ephrin signaling

Organism: Bos taurus
Source: Reactome R-BTA-3928664

Inferred computationally, by protein orthology, from the curated human pathway; names of forms and residue numbers follow that pathway's proteins.

Part of: EPH-Ephrin signaling

References, PMID: 19515977, 9054357, 11301003, 11557983

Steps, following the curated links (steps without a link are placed after those that make their inputs):

1. PAK binds RAC and bPIX
PAK1/3, 2 [cytosol] + EPHBs:p-3Y-EFNBs:SRC,FYN:GRB4:p-GIT1:ARHGEF7:RAC1:GTP [plasma membrane] -> EPHBs:p-3Y-EFNBs:SRC,FYN:GRB4:p-GIT1:ARHGEF7:RAC1:GTP:PAK1,3 [plasma membrane]
Where:
  PAK1/3, 2 = any of PAK1, PAK3, PAK2
  EPHBs:p-3Y-EFNBs:SRC,FYN:GRB4:p-GIT1:ARHGEF7:RAC1:GTP = complex of RAC1:GTP, EPHBs:p-3Y-EFNBs:SRC,FYN:GRB4:p-GIT1:ARHGEF7
  RAC1:GTP = complex of Ghost homologue of GGC-PalmC-RAC1, GTP
  EPHBs:p-3Y-EFNBs:SRC,FYN:GRB4:p-GIT1:ARHGEF7 = complex of ARHGEF7, EPHBs:p-3Y-EFNBs:SRC,FYN:GRB4:p-GIT1
  EPHBs:p-3Y-EFNBs:SRC,FYN:GRB4:p-GIT1 = complex of phospho-GIT1, EPHBs:p-3Y-EFNBs:SRC,FYN:GRB4
  phospho-GIT1: with O4'-phospho-L-tyrosine at 383
  EPHBs:p-3Y-EFNBs:SRC,FYN:GRB4 = complex of NCK2, EPHBs:p-3Y-EFNBs:SRC,FYN
  EPHBs:p-3Y-EFNBs:SRC,FYN = complex of SRC,FYN, EPHBs:p-3Y-EFNBs
  SRC,FYN = any of FYN, SRC-2
  EPHBs:p-3Y-EFNBs = complex of EPHBs, p-3Y-EFNBs
  EPHBs = any of EPHB1, EPHB2, EPHB3, EPHB4, EPHB6
  p-3Y-EFNBs = any of phospho-EFNB2, phospho-EFNB3, phospho-EFNB1
  phospho-EFNB2: with O4'-phospho-L-tyrosine at 311, O4'-phospho-L-tyrosine at 316, O4'-phospho-L-tyrosine at 330
  phospho-EFNB3: with O4'-phospho-L-tyrosine at 318, O4'-phospho-L-tyrosine at 323, O4'-phospho-L-tyrosine at 337
  phospho-EFNB1: with O4'-phospho-L-tyrosine at 324, O4'-phospho-L-tyrosine at 329, O4'-phospho-L-tyrosine at 343
  EPHBs:p-3Y-EFNBs:SRC,FYN:GRB4:p-GIT1:ARHGEF7:RAC1:GTP:PAK1,3 = complex of PAK1/3, 2, EPHBs:p-3Y-EFNBs:SRC,FYN:GRB4:p-GIT1:ARHGEF7:RAC1:GTP
References, PMID: 15800193
Leads to: step 2

2. PAKs autophosphorylate
EPHBs:p-3Y-EFNBs:SRC,FYN:GRB4:p-GIT1:ARHGEF7:RAC1:GTP:PAK1,3 [plasma membrane] + 2 ATP [cytosol] -> EPHBs:p-3Y-EFNBs:SRC,FYN:GRB4:p-GIT1:ARHGEF7:RAC1:GTP:p-PAK1,3 [plasma membrane] + 2 ADP [cytosol]
Enzyme or catalyst: EPHBs:p-3Y-EFNBs:SRC,FYN:GRB4:p-GIT1:ARHGEF7:RAC1:GTP:PAK1,3 [plasma membrane], protein serine/threonine kinase activity (active unit: PAK1/3, 2) (EC 2.7.11.-)
Where:
  EPHBs:p-3Y-EFNBs:SRC,FYN:GRB4:p-GIT1:ARHGEF7:RAC1:GTP:p-PAK1,3 = complex of EPHBs:p-3Y-EFNBs:SRC,FYN:GRB4:p-GIT1:ARHGEF7:RAC1:GTP, p-PAK1/3, 2
  p-PAK1/3, 2 = any of p-S144,T423-PAK1, phospho-PAK3, p-S141,T402-PAK2
  p-S144,T423-PAK1: with O-phospho-L-serine at 144, O-phospho-L-threonine at 423
  phospho-PAK3: with O-phospho-L-serine at 154, O-phospho-L-threonine at 436
  p-S141,T402-PAK2: with O-phospho-L-serine at 141, O-phospho-L-threonine at 402
References, PMID: 15800193, 12676796
Leads to: step 3

3. PAKs phosphorylate MLC
MYL12A + ATP -> ADP + p-S19-MYL12A
Location: cytosol
Enzyme or catalyst: EPHBs:p-3Y-EFNBs:SRC,FYN:GRB4:p-GIT1:ARHGEF7:RAC1:GTP:p-PAK1,3 [plasma membrane], protein serine/threonine kinase activity (active unit: p-PAK1/3, 2) (EC 2.7.11.-)
Where:
  p-S19-MYL12A: with O-phospho-L-serine at 19
References, PMID: 10047984, 15800193

4. p-EFNB binds GRB4
NCK2 [cytosol] + EPHBs:p-3Y-EFNBs:SRC,FYN [plasma membrane] -> EPHBs:p-3Y-EFNBs:SRC,FYN:GRB4 [plasma membrane]
References, PMID: 17310244, 11557983

5. EFNB:GRB4 binds GIT1
phospho-GIT1 [cytosol] + EPHBs:p-3Y-EFNBs:SRC,FYN:GRB4 [plasma membrane] -> EPHBs:p-3Y-EFNBs:SRC,FYN:GRB4:p-GIT1 [plasma membrane]
References, PMID: 17310244, 12695502
Leads to: step 6

6. GIT1 binds bPIX
ARHGEF7 [cytosol] + EPHBs:p-3Y-EFNBs:SRC,FYN:GRB4:p-GIT1 [plasma membrane] -> EPHBs:p-3Y-EFNBs:SRC,FYN:GRB4:p-GIT1:ARHGEF7 [plasma membrane]
References, PMID: 12695502

7. EFNBs bind SFKs
SRC,FYN [cytosol] + EPHBs:EFNBs [plasma membrane] -> EPHBs:EFNBs:SRC,FYN [plasma membrane]
Where:
  EPHBs:EFNBs = complex of EPHBs, EFNBs
  EFNBs = any of EFNB1, EFNB2, EFNB3
  EPHBs:EFNBs:SRC,FYN = complex of SRC,FYN, EPHBs:EFNBs
References, PMID: 11983165

8. EFNBs bind SDCBP
F6QH17 [cytosol] + EPHBs:EFNBs [plasma membrane] -> EPHBs:EFNBs:SDCBP [plasma membrane]
Where:
  EPHBs:EFNBs:SDCBP = complex of F6QH17, EPHBs:EFNBs
References, PMID: 19915143

Genes (18): ARHGEF7, EFNB1, EFNB2, EFNB3, EPHB1, EPHB2, EPHB3, EPHB4, EPHB6, F6QH17, FYN, GIT1, MYL12A, NCK2, PAK1, PAK2, PAK3, SRC